Organism: Paenibacillus graminis. Proteins placed by automatic annotation (unreviewed entries).

Sub-pathway: AMP from IMP
Step 1 of 2: adenylosuccinate synthase (EC 6.3.4.4). Genes: purA (PGRAT_32365, A0A089MJR7)
  IMP + L-aspartate + GTP = N(6)-(1,2-dicarboxyethyl)-AMP + GDP + phosphate + 2 H(+) [RHEA:15753]
Step 2 of 2: adenylosuccinate lyase (EC 4.3.2.2). Genes: PGRAT_03760 (A0A089LZA5)
  N(6)-(1,2-dicarboxyethyl)-AMP = fumarate + AMP [RHEA:16853]
  (2S)-2-[5-amino-1-(5-phospho-beta-D-ribosyl)imidazole-4-carboxamido]succinate = 5-amino-1-(5-phospho-beta-D-ribosyl)imidazole-4-carboxamide + fumarate [RHEA:23920]

Pathway: AMP biosynthesis via de novo pathway (purine metabolism) in Paenibacillus graminis.
